Cell Envelope Biosynthesis in Salimicrobium jeotgali MJ3
Subsystem of EMBL GEMs Salimicrobium jeotgali MJ3, a genome-scale metabolic model of Salimicrobium jeotgali MJ3. It holds 91 reactions and 31 genes.
The model file names no subsystems; reactions are grouped by the subsystem or pathway that their identifiers have in BiGG, VMH, KEGG or MetaCyc, so a group may be only a fragment of its pathway.

reaction | equation | compartment | EC | gene rule | PMID
3OAR40: 3-oxoacyl-[acyl-carrier-protein] reductase (n-C4:0) | Acetoacetyl-ACP + H+ + NADPH <=> (3R)-3-Hydroxyacyl-[acyl-carrier protein] + NADP+ | cytosol | 1.1.1.100 | WP_008587644.1 or WP_008588377.1 or WP_008590957.1 or WP_008592213.1 | -
3HAD40: 3-hydroxyacyl-[acyl-carrier-protein] dehydratase (n-C4:0) | (3R)-3-Hydroxyacyl-[acyl-carrier protein] => But-2-enoyl-[acyl-carrier protein] + H2O | cytosol | 4.2.1.58 | - | -
EAR40x: Enoyl-[acyl-carrier-protein] reductase (NADH) (n-C4:0) | But-2-enoyl-[acyl-carrier protein] + H+ + NADH => Butyryl-ACP (n-C4:0ACP) + NAD+ | cytosol | 2.3.1.- | WP_008589677.1 | -
3OAS60: 3-oxoacyl-[acyl-carrier-protein] synthase (n-C6:0) | Butyryl-ACP (n-C4:0ACP) + H+ + Malonyl-[acyl-carrier protein] => 3-Oxohexanoyl-[acyl-carrier protein] + Acyl carrier protein + CO2 | cytosol | 2.3.1.86 | WP_008588053.1 | -
3OAR60: 3-oxoacyl-[acyl-carrier-protein] reductase (n-C6:0) | 3-Oxohexanoyl-[acyl-carrier protein] + H+ + NADPH <=> (R)-3-Hydroxyhexanoyl-[acyl-carrier protein] + NADP+ | cytosol | 2.3.1.86 | WP_008587644.1 or WP_008588377.1 or WP_008590957.1 or WP_008592213.1 | -
3HAD60: 3-hydroxyacyl-[acyl-carrier-protein] dehydratase (n-C6:0) | (R)-3-Hydroxyhexanoyl-[acyl-carrier protein] => H2O + Trans-Hex-2-enoyl-[acyl-carrier protein] | cytosol | 4.2.1.59 | - | -
EAR60x: Enoyl-[acyl-carrier-protein] reductase (NADH) (n-C6:0) | H+ + NADH + Trans-Hex-2-enoyl-[acyl-carrier protein] => Hexanoyl-ACP (n-C6:0ACP) + NAD+ | cytosol | 2.3.1.- | WP_008589677.1 | -
3OAS80: 3-oxoacyl-[acyl-carrier-protein] synthase (n-C8:0) | H+ + Hexanoyl-ACP (n-C6:0ACP) + Malonyl-[acyl-carrier protein] => 3-Oxooctanoyl-[acyl-carrier protein] + Acyl carrier protein + CO2 | cytosol | 2.3.1.86 | WP_008588053.1 | -
3OAR80: 3-oxoacyl-[acyl-carrier-protein] reductase (n-C8:0) | 3-Oxooctanoyl-[acyl-carrier protein] + H+ + NADPH <=> (R)-3-Hydroxyoctanoyl-[acyl-carrier protein] + NADP+ | cytosol | 2.3.1.86 | WP_008587644.1 or WP_008588377.1 or WP_008590957.1 or WP_008592213.1 | -
3HAD80: 3-hydroxyacyl-[acyl-carrier-protein] dehydratase (n-C8:0) | (R)-3-Hydroxyoctanoyl-[acyl-carrier protein] => H2O + Trans-Oct-2-enoyl-[acyl-carrier protein] | cytosol | 4.2.1.59 | - | -
EAR80x: Enoyl-[acyl-carrier-protein] reductase (NADH) (n-C8:0) | H+ + NADH + Trans-Oct-2-enoyl-[acyl-carrier protein] => NAD+ + Octanoyl-ACP (n-C8:0ACP) | cytosol | 2.3.1.- | WP_008589677.1 | -
3OAS100: 3-oxoacyl-[acyl-carrier-protein] synthase (n-C10:0) | H+ + Malonyl-[acyl-carrier protein] + Octanoyl-ACP (n-C8:0ACP) => 3-Oxodecanoyl-[acyl-carrier protein] + Acyl carrier protein + CO2 | cytosol | 2.3.1.86 | WP_008588053.1 | -
3OAR100: 3-oxoacyl-[acyl-carrier-protein] reductase (n-C10:0) | 3-Oxodecanoyl-[acyl-carrier protein] + H+ + NADPH <=> (R)-3-Hydroxydecanoyl-[acyl-carrier protein] + NADP+ | cytosol | 2.3.1.86 | WP_008587644.1 or WP_008588377.1 or WP_008590957.1 or WP_008592213.1 | -
3HAD100: 3-hydroxyacyl-[acyl-carrier-protein] dehydratase (n-C10:0) | (R)-3-Hydroxydecanoyl-[acyl-carrier protein] => H2O + Trans-Dec-2-enoyl-[acyl-carrier protein] | cytosol | 4.2.1.59 | - | -
EAR100x: Enoyl-[acyl-carrier-protein] reductase (NADH) (n-C10:0) | H+ + NADH + Trans-Dec-2-enoyl-[acyl-carrier protein] => Decanoyl-ACP (n-C10:0ACP) + NAD+ | cytosol | 2.3.1.- | WP_008589677.1 | -
3OAS120: 3-oxoacyl-[acyl-carrier-protein] synthase (n-C12:0) | Decanoyl-ACP (n-C10:0ACP) + H+ + Malonyl-[acyl-carrier protein] => 3-Oxododecanoyl-[acyl-carrier protein] + Acyl carrier protein + CO2 | cytosol | 2.3.1.86 | WP_008588053.1 | -
3OAR120: 3-oxoacyl-[acyl-carrier-protein] reductase (n-C12:0) | 3-Oxododecanoyl-[acyl-carrier protein] + H+ + NADPH <=> (R)-3-Hydroxydodecanoyl-[acyl-carrier protein] + NADP+ | cytosol | 2.3.1.86 | WP_008587644.1 or WP_008588377.1 or WP_008590957.1 or WP_008592213.1 | -
3HAD120: 3-hydroxyacyl-[acyl-carrier-protein] dehydratase (n-C12:0) | (R)-3-Hydroxydodecanoyl-[acyl-carrier protein] => H2O + Trans-Dodec-2-enoyl-[acyl-carrier protein] | cytosol | 4.2.1.59 | - | -
EAR120x: Enoyl-[acyl-carrier-protein] reductase (NADH) (n-C12:0) | H+ + NADH + Trans-Dodec-2-enoyl-[acyl-carrier protein] => Dodecanoyl-ACP (n-C12:0ACP) + NAD+ | cytosol | 2.3.1.- | WP_008589677.1 | -
3OAS140: 3-oxoacyl-[acyl-carrier-protein] synthase (n-C14:0) | Dodecanoyl-ACP (n-C12:0ACP) + H+ + Malonyl-[acyl-carrier protein] => 3-Oxotetradecanoyl-[acyl-carrier protein] + Acyl carrier protein + CO2 | cytosol | 2.3.1.86 | WP_008588053.1 | -
3OAR140: 3-oxoacyl-[acyl-carrier-protein] reductase (n-C14:0) | 3-Oxotetradecanoyl-[acyl-carrier protein] + H+ + NADPH <=> (R)-3-Hydroxytetradecanoyl-[acyl-carrier protein] + NADP+ | cytosol | 2.3.1.86 | WP_008587644.1 or WP_008588377.1 or WP_008590957.1 or WP_008592213.1 | -
3HAD140: 3-hydroxyacyl-[acyl-carrier-protein] dehydratase (n-C14:0) | (R)-3-Hydroxytetradecanoyl-[acyl-carrier protein] => H2O + Trans-Tetradec-2-enoyl-[acyl-carrier protein] | cytosol | 4.2.1.59 | - | -
EAR140x: Enoyl-[acyl-carrier-protein] reductase (NADH) (n-C14:0) | H+ + NADH + Trans-Tetradec-2-enoyl-[acyl-carrier protein] => Myristoyl-ACP (n-C14:0ACP) + NAD+ | cytosol | 2.3.1.- | WP_008589677.1 | -
3OAS160: 3-oxoacyl-[acyl-carrier-protein] synthase (n-C16:0) | H+ + Malonyl-[acyl-carrier protein] + Myristoyl-ACP (n-C14:0ACP) => 3-Oxohexadecanoyl-[acyl-carrier protein] + Acyl carrier protein + CO2 | cytosol | 2.3.1.86 | WP_008588053.1 | -
3OAR160: 3-oxoacyl-[acyl-carrier-protein] reductase (n-C16:0) | 3-Oxohexadecanoyl-[acyl-carrier protein] + H+ + NADPH <=> R-3-hydroxypalmitoyl-[acyl-carrier protein] + NADP+ | cytosol | 2.3.1.86 | WP_008587644.1 or WP_008588377.1 or WP_008590957.1 or WP_008592213.1 | -
3HAD160: 3-hydroxyacyl-[acyl-carrier-protein] dehydratase (n-C16:0) | R-3-hydroxypalmitoyl-[acyl-carrier protein] => H2O + Trans-Hexadec-2-enoyl-[acyl-carrier protein] | cytosol | 4.2.1.59 | - | -
EAR160x: Enoyl-[acyl-carrier-protein] reductase (NADH) (n-C16:0) | H+ + NADH + Trans-Hexadec-2-enoyl-[acyl-carrier protein] => NAD+ + Palmitoyl-ACP (n-C16:0ACP) | cytosol | 1.3.1.9 | WP_008589677.1 | -
3OAS180: 3-oxoacyl-[acyl-carrier-protein] synthase (n-C18:0) | H+ + Malonyl-[acyl-carrier protein] + Palmitoyl-ACP (n-C16:0ACP) => 3-Oxooctadecanoyl-[acyl-carrier protein] + Acyl carrier protein + CO2 | cytosol | 2.3.1.41 | WP_008588053.1 | -
3OAR180: 3-oxoacyl-[acyl-carrier-protein] reductase (n-C18:0) | 3-Oxooctadecanoyl-[acyl-carrier protein] + H+ + NADPH <=> (R)-3-Hydroxyoctadecanoyl-[acyl-carrier protein] + NADP+ | cytosol | 1.1.1.100 | WP_008587644.1 or WP_008588377.1 or WP_008590957.1 or WP_008592213.1 | -
3HAD180: 3-hydroxyacyl-[acyl-carrier-protein] dehydratase (n-C18:0) | (R)-3-Hydroxyoctadecanoyl-[acyl-carrier protein] => H2O + Trans-octadec-2-enoyl-[acyl-carrier protein] | cytosol | 4.2.1.61 | - | -
EAR180x: Enoyl-[acyl-carrier-protein] reductase (NADH) (n-C18:0) | H+ + NADH + Trans-octadec-2-enoyl-[acyl-carrier protein] => NAD+ + Octadecanoyl-ACP (n-C18:0ACP) | cytosol | 1.3.1.9 | WP_008589677.1 | -
T2DECAI: Trans-2-decenoyl-ACP isomerase | Trans-Dec-2-enoyl-[acyl-carrier protein] <=> Cis-dec-3-enoyl-[acyl-carrier protein] (n-C10:1) | cytosol | - | - | -
3OAS121: 3-oxoacyl-[acyl-carrier-protein] synthase (n-C12:1) | Cis-dec-3-enoyl-[acyl-carrier protein] (n-C10:1) + H+ + Malonyl-[acyl-carrier protein] => 3-oxo-cis-dodec-5-enoyl-[acyl-carrier protein] + Acyl carrier protein + CO2 | cytosol | 2.3.1.41 | WP_008588053.1 | -
3OAR121: 3-oxoacyl-[acyl-carrier-protein] reductase (n-C12:1) | 3-oxo-cis-dodec-5-enoyl-[acyl-carrier protein] + H+ + NADPH => (R)-3-hydroxy-cis-dodec-5-enoyl-[acyl-carrier protein] + NADP+ | cytosol | 1.1.1.100 | WP_008587644.1 or WP_008588377.1 or WP_008590957.1 or WP_008592213.1 | -
3HAD121: 3-hydroxyacyl-[acyl-carrier-protein] dehydratase (n-C12:1) | (R)-3-hydroxy-cis-dodec-5-enoyl-[acyl-carrier protein] => H2O + Trans-3-cis-5-dodecenoyl-[acyl-carrier protein] | cytosol | 4.2.1.61 | - | -
EAR121x: Enoyl-[acyl-carrier-protein] reductase (NADH) (n-C12:1) | H+ + NADH + Trans-3-cis-5-dodecenoyl-[acyl-carrier protein] => Cis-dodec-5-enoyl-[acyl-carrier protein] (n-C12:1) + NAD+ | cytosol | 1.3.1.9 | WP_008589677.1 | -
3OAS141: 3-oxoacyl-[acyl-carrier-protein] synthase (n-C14:1) | Cis-dodec-5-enoyl-[acyl-carrier protein] (n-C12:1) + H+ + Malonyl-[acyl-carrier protein] => 3-oxo-cis-myristol-7-eoyl-[acyl-carrier protein] + Acyl carrier protein + CO2 | cytosol | 2.3.1.41 | WP_008588053.1 | -
3OAR141: 3-oxoacyl-[acyl-carrier-protein] reductase (n-C14:1) | 3-oxo-cis-myristol-7-eoyl-[acyl-carrier protein] + H+ + NADPH => (R)-3-hydroxy-cis-myristol-7-eoyl-[acyl-carrier protein] + NADP+ | cytosol | 1.1.1.100 | WP_008587644.1 or WP_008588377.1 or WP_008590957.1 or WP_008592213.1 | -
3HAD141: 3-hydroxyacyl-[acyl-carrier-protein] dehydratase (n-C14:1) | (R)-3-hydroxy-cis-myristol-7-eoyl-[acyl-carrier protein] => H2O + Trans-3-cis-7-myristoleoyl-[acyl-carrier protein] | cytosol | 4.2.1.61 | - | -
EAR141x: Enoyl-[acyl-carrier-protein] reductase (NADH) (n-C14:1) | H+ + NADH + Trans-3-cis-7-myristoleoyl-[acyl-carrier protein] => NAD+ + Cis-tetradec-7-enoyl-[acyl-carrier protein] (n-C14:1) | cytosol | 1.3.1.9 | WP_008589677.1 | -
3OAS161: 3-oxoacyl-[acyl-carrier-protein] synthase (n-C16:1) | H+ + Malonyl-[acyl-carrier protein] + Cis-tetradec-7-enoyl-[acyl-carrier protein] (n-C14:1) => 3-oxo-cis-palm-9-eoyl-[acyl-carrier protein] + Acyl carrier protein + CO2 | cytosol | 2.3.1.41 | WP_008588053.1 | -
3OAR161: 3-oxoacyl-[acyl-carrier-protein] reductase (n-C16:1) | 3-oxo-cis-palm-9-eoyl-[acyl-carrier protein] + H+ + NADPH => (R)-3-hydroxy-cis-palm-9-eoyl-[acyl-carrier protein] + NADP+ | cytosol | 1.1.1.100 | WP_008587644.1 or WP_008588377.1 or WP_008590957.1 or WP_008592213.1 | -
3HAD161: 3-hydroxyacyl-[acyl-carrier-protein] dehydratase (n-C16:1) | (R)-3-hydroxy-cis-palm-9-eoyl-[acyl-carrier protein] => H2O + Trans-3-cis-9-palmitoleoyl-[acyl-carrier protein] | cytosol | 4.2.1.61 | - | -
EAR161x: Enoyl-[acyl-carrier-protein] reductase (NADH) (n-C16:1) | H+ + NADH + Trans-3-cis-9-palmitoleoyl-[acyl-carrier protein] => Cis-hexadec-9-enoyl-[acyl-carrier protein] (n-C16:1) + NAD+ | cytosol | 1.3.1.9 | WP_008589677.1 | -
3OAS181: 3-oxoacyl-[acyl-carrier-protein] synthase (n-C18:1) | H+ + Cis-hexadec-9-enoyl-[acyl-carrier protein] (n-C16:1) + Malonyl-[acyl-carrier protein] => 3-oxo-cis-vacc-11-enoyl-[acyl-carrier protein] + Acyl carrier protein + CO2 | cytosol | 2.3.1.179 | WP_008588053.1 | -
3OAR181: 3-oxoacyl-[acyl-carrier-protein] reductase (n-C18:1) | 3-oxo-cis-vacc-11-enoyl-[acyl-carrier protein] + H+ + NADPH => (R)-3-hydroxy-cis-vacc-11-enoyl-[acyl-carrier protein] + NADP+ | cytosol | 1.1.1.100 | WP_008587644.1 or WP_008588377.1 or WP_008590957.1 or WP_008592213.1 | -
3HAD181: 3-hydroxyacyl-[acyl-carrier-protein] dehydratase (n-C18:1) | (R)-3-hydroxy-cis-vacc-11-enoyl-[acyl-carrier protein] => H2O + Trans-3-cis-11-vacceoyl-[acyl-carrier protein] | cytosol | 4.2.1.61 | - | -
EAR181x: Enoyl-[acyl-carrier-protein] reductase (NADH) (n-C18:1) | H+ + NADH + Trans-3-cis-11-vacceoyl-[acyl-carrier protein] => NAD+ + Cis-octadec-11-enoyl-[acyl-carrier protein] (n-C18:1) | cytosol | 1.3.1.9 | WP_008589677.1 | -
ALAALAr: D-alanine-D-alanine ligase (reversible) | 2 D-Alanine + ATP <=> ADP + D-Alanyl-D-alanine + H+ + Phosphate | cytosol | 6.3.2.4 | WP_008590317.1 or WP_008590696.1 | -
UGMDDS: UDP-N-acetylmuramoyl-L-alanyl-D-glutamyl-meso-2,6-diaminopimeloyl-D-alanyl-D-alanine synthetase | D-Alanyl-D-alanine + ATP + UDP-N-acetylmuramoyl-L-alanyl-D-gamma-glutamyl-meso-2,6-diaminopimelate => ADP + H+ + Phosphate + UDP-N-acetylmuramoyl-L-alanyl-D-glutamyl-meso-2,6-diaminopimeloyl-D-alanyl-D-alanine | cytosol | 6.3.2.10 | WP_008589753.1 | -
PAPPT3: Phospho-N-acetylmuramoyl-pentapeptide-transferase (meso-2,6-diaminopimelate) | Undecaprenyl phosphate + UDP-N-acetylmuramoyl-L-alanyl-D-glutamyl-meso-2,6-diaminopimeloyl-D-alanyl-D-alanine => Undecaprenyl-diphospho-N-acetylmuramoyl-L-alanyl-D-glutamyl-meso-2,6-diaminopimeloyl-D-alanyl-D-alanine + UMP | cytosol | 2.7.8.13 | WP_008589755.1 | -
UAGPT3: UDP-N-acetylglucosamine-N-acetylmuramyl-(pentapeptide)pyrophosphoryl-undecaprenol N-acetylglucosamine transferase | UDP-N-acetyl-D-glucosamine + Undecaprenyl-diphospho-N-acetylmuramoyl-L-alanyl-D-glutamyl-meso-2,6-diaminopimeloyl-D-alanyl-D-alanine => H+ + Undecaprenyl-diphospho-N-acetylmuramoyl-(N-acetylglucosamine)-L-ala-D-glu-meso-2,6-diaminopimeloyl-D-ala-D-ala + UDP | cytosol | 2.4.1.227 | WP_008592193.1 | -
ETHAAL: Ethanolamine ammonia-lyase | Ethanolamine => Acetaldehyde + Ammonium | cytosol | 4.3.1.7 | - | -
FACOAL100t2pp: Fatty-acid-CoA ligase (decanoate transport via vectoral Co-A coupling) | ATP [cytosol] + CoA [cytosol] + Decanoate (n-C10:0) [periplasm] + H+ [periplasm] => AMP [cytosol] + Decanoyl-CoA (n-C10:0CoA) [cytosol] + H+ [cytosol] + Diphosphate [cytosol] | several | - | WP_008586906.1 or WP_008592416.1 | -
FACOAL120t2pp: Fatty-acid-CoA ligase (dodecanoate transport via vectoral Co-A coupling) | ATP [cytosol] + CoA [cytosol] + Dodecanoate (n-C12:0) [periplasm] + H+ [periplasm] => AMP [cytosol] + Dodecanoyl-CoA (n-C12:0CoA) [cytosol] + H+ [cytosol] + Diphosphate [cytosol] | several | - | WP_008586906.1 or WP_008592416.1 | -
FACOAL140t2pp: Fatty-acid-CoA ligase (tetradecanoate transport via vectoral Co-A coupling) | ATP [cytosol] + CoA [cytosol] + H+ [periplasm] + Tetradecanoate (n-C14:0) [periplasm] => AMP [cytosol] + H+ [cytosol] + Diphosphate [cytosol] + Tetradecanoyl-CoA (n-C14:0CoA) [cytosol] | several | - | WP_008586906.1 or WP_008592416.1 | -
FACOAE140: Fatty-acid-CoA thioesterase (tetradecanoate) | H2O + Tetradecanoyl-CoA (n-C14:0CoA) => CoA + H+ + Tetradecanoate (n-C14:0) | cytosol | 3.1.2.2 | WP_040609373.1 | -
FACOAL141t2pp: Fatty-acid-CoA ligase (tetradecenoate transport via vectoral Co-A coupling) | ATP [cytosol] + CoA [cytosol] + H+ [periplasm] + Tetradecenoate (n-C14:1) [periplasm] => AMP [cytosol] + H+ [cytosol] + Diphosphate [cytosol] + Tetradecenoyl-CoA (n-C14:1CoA) [cytosol] | several | - | WP_008586906.1 or WP_008592416.1 | -
FACOAL160t2pp: Fatty-acid-CoA ligase (hexadecanoate transport via vectoral Co-A coupling) | ATP [cytosol] + CoA [cytosol] + H+ [periplasm] + Hexadecanoate (n-C16:0) [periplasm] => AMP [cytosol] + H+ [cytosol] + Palmitoyl-CoA (n-C16:0CoA) [cytosol] + Diphosphate [cytosol] | several | - | WP_008586906.1 or WP_008592416.1 | -
FACOAE160: Fatty-acid-CoA thioesterase (hexadecanoate) | H2O + Palmitoyl-CoA (n-C16:0CoA) => CoA + H+ + Hexadecanoate (n-C16:0) | cytosol | 3.1.2.22 | WP_040609373.1 | -
FACOAL161t2pp: Fatty-acid-CoA ligase (hexadecenoate transport via vectoral Co-A coupling) | ATP [cytosol] + CoA [cytosol] + H+ [periplasm] + Hexadecenoate (n-C16:1) [periplasm] => AMP [cytosol] + H+ [cytosol] + Hexadecenoyl-CoA (n-C16:1CoA) [cytosol] + Diphosphate [cytosol] | several | - | WP_008586906.1 or WP_008592416.1 | -
FACOAE161: Fatty-acid-CoA thioesterase (hexadecenoate) | H2O + Hexadecenoyl-CoA (n-C16:1CoA) => CoA + H+ + Hexadecenoate (n-C16:1) | cytosol | - | WP_040609373.1 | -
FACOAL180t2pp: Fatty-acid-CoA ligase (octadecanoate transport via vectoral Co-A coupling) | ATP [cytosol] + CoA [cytosol] + H+ [periplasm] + Octadecanoate (n-C18:0) [periplasm] => AMP [cytosol] + H+ [cytosol] + Diphosphate [cytosol] + Stearoyl-CoA (n-C18:0CoA) [cytosol] | several | - | WP_008586906.1 or WP_008592416.1 | -
FACOAL181t2pp: Fatty-acid-CoA ligase (octadecenoate transport via vectoral Co-A coupling) | ATP [cytosol] + CoA [cytosol] + H+ [periplasm] + Octadecenoate (n-C18:1) [periplasm] => AMP [cytosol] + H+ [cytosol] + Octadecenoyl-CoA (n-C18:1CoA) [cytosol] + Diphosphate [cytosol] | several | - | WP_008586906.1 or WP_008592416.1 | -
FACOAL60t2pp: Fatty-acid-CoA ligase (hexanoate transport via vectoral Co-A coupling) | ATP [cytosol] + CoA [cytosol] + H+ [periplasm] + Hexanoate (n-C6:0) [periplasm] => AMP [cytosol] + H+ [cytosol] + Hexanoyl-CoA (n-C6:0CoA) [cytosol] + Diphosphate [cytosol] | several | - | WP_008586906.1 or WP_008592416.1 | -
FACOAL80t2pp: Fatty-acid-CoA ligase (octanoate transport via vectoral Co-A coupling) | ATP [cytosol] + CoA [cytosol] + H+ [periplasm] + Octanoate (n-C8:0) [periplasm] => AMP [cytosol] + H+ [cytosol] + Octanoyl-CoA (n-C8:0CoA) [cytosol] + Diphosphate [cytosol] | several | - | WP_008586906.1 or WP_008592416.1 | -
G1PACT: Glucosamine-1-phosphate N-acetyltransferase | Acetyl-CoA + D-Glucosamine 1-phosphate => N-Acetyl-D-glucosamine 1-phosphate + CoA + H+ | cytosol | 2.3.1.157 | WP_008591376.1 | -
UAGDP: UDP-N-acetylglucosamine diphosphorylase | N-Acetyl-D-glucosamine 1-phosphate + H+ + UTP => Diphosphate + UDP-N-acetyl-D-glucosamine | cytosol | 2.7.7.23 | WP_008591376.1 | -
UAGCVT: UDP-N-acetylglucosamine 1-carboxyvinyltransferase | Phosphoenolpyruvate + UDP-N-acetyl-D-glucosamine => Phosphate + UDP-N-acetyl-3-O-(1-carboxyvinyl)-D-glucosamine | cytosol | 2.5.1.7 | WP_008590495.1 or WP_040609438.1 | -
UAPGR: UDP-N-acetylenolpyruvoylglucosamine reductase | H+ + NADPH + UDP-N-acetyl-3-O-(1-carboxyvinyl)-D-glucosamine => NADP+ + UDP-N-acetylmuramate | cytosol | 1.3.1.98 | WP_008587168.1 | -
UAMAS: UDP-N-acetylmuramoyl-L-alanine synthetase | L-Alanine + ATP + UDP-N-acetylmuramate => ADP + H+ + Phosphate + UDP-N-acetylmuramoyl-L-alanine | cytosol | 6.3.2.8 | WP_008590847.1 | -
UAMAGS: UDP-N-acetylmuramoyl-L-alanyl-D-glutamate synthetase | ATP + D-Glutamate + UDP-N-acetylmuramoyl-L-alanine => ADP + H+ + Phosphate + UDP-N-acetylmuramoyl-L-alanyl-D-glutamate | cytosol | 6.3.2.9 | WP_008589757.1 | -
UAAGDS: UDP-N-acetylmuramoyl-L-alanyl-D-glutamyl-meso-2,6-diaminopimelate synthetase | Meso-2,6-Diaminoheptanedioate + ATP + UDP-N-acetylmuramoyl-L-alanyl-D-glutamate => ADP + H+ + Phosphate + UDP-N-acetylmuramoyl-L-alanyl-D-gamma-glutamyl-meso-2,6-diaminopimelate | cytosol | 6.3.2.13 | WP_008588988.1 or WP_008589749.1 | -
GALUi: UTP-glucose-1-phosphate uridylyltransferase (irreversible) | D-Glucose 1-phosphate + H+ + UTP => Diphosphate + UDPglucose | cytosol | 2.7.7.9 | WP_008590411.1 | -
UDPGD: UDPglucose 6-dehydrogenase | H2O + 2 NAD+ + UDPglucose => 3 H+ + 2 NADH + UDP-D-glucuronate | cytosol | 1.1.1.22 | WP_008590409.1 | -
GF6PTA: Glutamine-fructose-6-phosphate transaminase | D-Fructose 6-phosphate + L-Glutamine => D-Glucosamine 6-phosphate + L-Glutamate | cytosol | 2.6.1.16 | WP_008591117.1 | -
PGAMT: Phosphoglucosamine mutase | D-Glucosamine 1-phosphate <=> D-Glucosamine 6-phosphate | cytosol | 5.4.2.10 | WP_008591113.1 | -
GLUR: Glutamate racemase | D-Glutamate <=> L-Glutamate | cytosol | 5.1.1.3 | WP_040609187.1 | -
MDDCP5ex: Murein D,D-carboxypeptidase (murein5p3p) (periplasm) | H2O + Two linked disacharide pentapeptide and tripeptide murein units (uncrosslinked, middle of chain) => D-Alanine + Two linked disacharide tetrapeptide and tripeptide murein units (uncrosslinked, middle of chain) | extracellular space | 3.4.16.4 | WP_008590272.1 | -
MI1PP: Myo-inositol 1-phosphatase | H2O + 1D-myo-Inositol 1-phosphate => Myo-Inositol + Phosphate | cytosol | 3.1.3.25 | WP_008589683.1 | -
MPTGex: Murein polymerizing transglycosylase | 2 Undecaprenyl-diphospho-N-acetylmuramoyl-(N-acetylglucosamine)-L-ala-D-glu-meso-2,6-diaminopimeloyl-D-ala-D-ala => 2 H+ + Two linked disacharide pentapeptide murein units (uncrosslinked, middle of chain) + 2 Undecaprenyl diphosphate | extracellular space | - | WP_008587562.1 | -
MCTP1Aex: Murein crosslinking transpeptidase 1A:(A2pm->D-ala) (periplasm) | Two linked disacharide pentapeptide murein units (uncrosslinked, middle of chain) => D-Alanine + Two disacharide linked murein units, pentapeptide crosslinked tetrapeptide (A2pm->D-ala) (middle of chain) | extracellular space | - | WP_008587562.1 | -
MDDCP1ex: Murein D,D-carboxypeptidase (murein5px4p) (periplasm) | H2O + Two disacharide linked murein units, pentapeptide crosslinked tetrapeptide (A2pm->D-ala) (middle of chain) => D-Alanine + Two disacharide linked murein units, tetrapeptide corsslinked tetrapeptide (A2pm->D-ala) (middle of chain) | extracellular space | 3.4.16.4 | WP_008590272.1 | -
MCTP1Bex: Murein crosslinking transpeptidase 1B:(A2pm->A2pm) (periplasm) | Two linked disacharide pentapeptide murein units (uncrosslinked, middle of chain) => D-Alanyl-D-alanine + Two disacharide linked murein units, pentapeptide corsslinked tripeptide (A2pm->A2pm) (middle of chain) | extracellular space | - | WP_008587562.1 | -
MDDCP3ex: Murein D,D-carboxypeptidase (murein5p5p) (periplasm) | H2O + Two linked disacharide pentapeptide murein units (uncrosslinked, middle of chain) => D-Alanine + Two linked disacharide pentapeptide and tetrapeptide murein units (uncrosslinked, middle of chain) | extracellular space | 3.4.16.4 | WP_008590272.1 | -
MDDCP4ex: Murein D,D-carboxypeptidase (murein5p4p) (periplasm) | H2O + Two linked disacharide pentapeptide and tetrapeptide murein units (uncrosslinked, middle of chain) => D-Alanine + Two linked disacharide tetrapeptide murein units (uncrosslinked, middle of chain) | extracellular space | 3.4.16.4 | WP_008590272.1 | -
MPTG2ex: Murein polymerizing transglycosylase 2 (three linked units) | Two linked disacharide pentapeptide murein units (uncrosslinked, middle of chain) + Undecaprenyl-diphospho-N-acetylmuramoyl-(N-acetylglucosamine)-L-ala-D-glu-meso-2,6-diaminopimeloyl-D-ala-D-ala => H+ + Three linked disacharide pentapeptide murein units (uncrosslinked, middle of chain) + Undecaprenyl diphosphate | extracellular space | - | WP_008587562.1 | -
MCTP2Aex: Murein crosslinking transpeptidase 1A:(A2pm->D-ala) (periplasm) | Three linked disacharide pentapeptide murein units (uncrosslinked, middle of chain) => 2 D-Alanine + Three disacharide linked murein units (pentapeptide crosslinked tetrapeptide (A2pm->D-ala) tetrapeptide corsslinked tetrapeptide (A2pm->D-ala)) (middle of chain) | extracellular space | - | WP_008587562.1 | -
MDDCP2ex: Murein D,D-carboxypeptidase (murein5px4px4p) (periplasm) | H2O + Three disacharide linked murein units (pentapeptide crosslinked tetrapeptide (A2pm->D-ala) tetrapeptide corsslinked tetrapeptide (A2pm->D-ala)) (middle of chain) => D-Alanine + Three disacharide linked murein units (tetrapeptide crosslinked tetrapeptide (A2pm->D-ala) & tetrapeptide corsslinked tetrapeptide (A2pm->D-ala)) (middle of chain) | extracellular space | 3.4.16.4 | WP_008590272.1 | -
UDCPDPex: Undecaprenyl-diphosphatase (periplasm) | H2O + Undecaprenyl diphosphate => H+ + Phosphate + Undecaprenyl phosphate | extracellular space | - | WP_008590107.1 | -
UDCPDP: Undecaprenyl-diphosphatase | H2O + Undecaprenyl diphosphate => H+ + Phosphate + Undecaprenyl phosphate | cytosol | - | WP_008590107.1 | -

Genes: WP_008587644.1, WP_008588377.1, WP_008590957.1, WP_008592213.1, WP_008588053.1, WP_008590317.1, WP_008590696.1, WP_008589677.1, WP_040609373.1, WP_008586906.1, WP_008592416.1, WP_008591376.1, WP_008590411.1, WP_008591117.1, WP_040609187.1, WP_008587562.1, WP_008590272.1, WP_008589683.1, WP_008589755.1, WP_008591113.1, WP_008588988.1, WP_008589749.1, WP_008590495.1, WP_040609438.1, WP_008592193.1, WP_008589757.1, WP_008590847.1, WP_008587168.1, WP_008590107.1, WP_008590409.1, WP_008589753.1